MapMan bin: Coenzyme metabolism > tetrapyrrol biosynthesis
Species: Medicago truncatula
Database: MapMan bin assignment (PLAZA 5.0)
Identifier: 7.12
Parent bin: Coenzyme metabolism
Child terms with annotated genes: Coenzyme metabolism > tetrapyrrol biosynthesis > 5-aminolevulinic acid formation (7); Coenzyme metabolism > tetrapyrrol biosynthesis > uroporphyrinogen III formation (3); Coenzyme metabolism > tetrapyrrol biosynthesis > siroheme biosynthesis (4); Coenzyme metabolism > tetrapyrrol biosynthesis > protoporphyrin IX formation (5); Coenzyme metabolism > tetrapyrrol biosynthesis > heme biosynthesis and modification (7)

Coenzyme metabolism > tetrapyrrol biosynthesis > 5-aminolevulinic acid formation (7):
- Medtr3g111190
- Medtr3g118070
- Medtr4g006200
- Medtr4g092820
- Medtr5g067410
- Medtr8g009900
- Medtr8g022040

Coenzyme metabolism > tetrapyrrol biosynthesis > uroporphyrinogen III formation (3):
Medtr3g088610, Medtr3g101350, Medtr4g076600

Coenzyme metabolism > tetrapyrrol biosynthesis > siroheme biosynthesis (4):
- Medtr3g026780
- Medtr6g005390
- Medtr6g005410
- Medtr7g034345

Coenzyme metabolism > tetrapyrrol biosynthesis > protoporphyrin IX formation (5):
- Medtr1g085730
- Medtr2g076340
- Medtr3g072330
- Medtr3g075110
- Medtr5g098800

Coenzyme metabolism > tetrapyrrol biosynthesis > heme biosynthesis and modification (7):
- Medtr1g019970
- Medtr3g097290
- Medtr3g104260
- Medtr4g019850
- Medtr5g097080
- Medtr8g019320
- Medtr8g095320
